Organism: Cellulosimicrobium protaetiae. Proteins placed by automatic annotation (unreviewed entries).

Sub-pathway: L-histidine from 5-phospho-alpha-D-ribose 1-diphosphate
Step 1 of 9: ATP phosphoribosyltransferase (EC 2.4.2.17). Genes: hisG (FIC82_012120, A0A6M5UHN2)
  1-(5-phospho-beta-D-ribosyl)-ATP + diphosphate = 5-phospho-alpha-D-ribose 1-diphosphate + ATP [RHEA:18473]
Step 2 of 9: phosphoribosyl-ATP diphosphatase (EC 3.6.1.31). Genes: hisE (FIC82_012125, A0A6M5UE98)
  1-(5-phospho-beta-D-ribosyl)-ATP + H2O = 1-(5-phospho-beta-D-ribosyl)-5'-AMP + diphosphate + H(+) [RHEA:22828]
Step 3 of 9: phosphoribosyl-AMP cyclohydrolase (EC 3.5.4.19); phosphoribosyl-ATP diphosphatase (EC 3.6.1.31). Genes: hisI (FIC82_011145, A0A6M5UEP4)
  1-(5-phospho-beta-D-ribosyl)-5'-AMP + H2O = 1-(5-phospho-beta-D-ribosyl)-5-[(5-phospho-beta-D-ribosylamino)methylideneamino]imidazole-4-carboxamide [RHEA:20049]
  1-(5-phospho-beta-D-ribosyl)-ATP + H2O = 1-(5-phospho-beta-D-ribosyl)-5'-AMP + diphosphate + H(+) [RHEA:22828]
Step 4 of 9: 1-(5-phosphoribosyl)-5-[(5-phosphoribosylamino)methylideneamino]imidazole-4-carboxamide isomerase (EC 5.3.1.16). Genes: priA (FIC82_013235, A0A6M5UHF2)
  1-(5-phospho-beta-D-ribosyl)-5-[(5-phospho-beta-D-ribosylamino)methylideneamino]imidazole-4-carboxamide = 5-[(5-phospho-1-deoxy-D-ribulos-1-ylimino)methylamino]-1-(5-phospho-beta-D-ribosyl)imidazole-4-carboxamide [RHEA:15469]
Step 5 of 9: imidazole glycerol-phosphate synthase (EC 4.3.2.10). Genes: hisF (FIC82_011130, A0A6M5UHP9)
  5-[(5-phospho-1-deoxy-D-ribulos-1-ylimino)methylamino]-1-(5-phospho-beta-D-ribosyl)imidazole-4-carboxamide + L-glutamine = D-erythro-1-(imidazol-4-yl)glycerol 3-phosphate + 5-amino-1-(5-phospho-beta-D-ribosyl)imidazole-4-carboxamide + L-glutamate + H(+) [RHEA:24793]
Step 5 of 9: imidazole glycerol-phosphate synthase (EC 4.3.2.10); glutaminase (EC 3.5.1.2). Genes: hisH (FIC82_013240, A0A6M5UID8)
  5-[(5-phospho-1-deoxy-D-ribulos-1-ylimino)methylamino]-1-(5-phospho-beta-D-ribosyl)imidazole-4-carboxamide + L-glutamine = D-erythro-1-(imidazol-4-yl)glycerol 3-phosphate + 5-amino-1-(5-phospho-beta-D-ribosyl)imidazole-4-carboxamide + L-glutamate + H(+) [RHEA:24793]
  L-glutamine + H2O = L-glutamate + NH4(+) [RHEA:15889]
Step 6 of 9: imidazoleglycerol-phosphate dehydratase (EC 4.2.1.19). Genes: hisB (FIC82_013250, A0A6M5UI75)
  D-erythro-1-(imidazol-4-yl)glycerol 3-phosphate = 3-(imidazol-4-yl)-2-oxopropyl phosphate + H2O [RHEA:11040]
Step 7 of 9: histidinol-phosphate transaminase (EC 2.6.1.9). Genes: hisC (FIC82_013255, A0A6M5UET2)
  L-histidinol phosphate + 2-oxoglutarate = 3-(imidazol-4-yl)-2-oxopropyl phosphate + L-glutamate [RHEA:23744]
Step 8 of 9: histidinol-phosphatase (EC 3.1.3.15). Genes: hisN (FIC82_007985, A0A6M5UHU1)
  L-histidinol phosphate + H2O = L-histidinol + phosphate [RHEA:14465]
Step 9 of 9: histidinol dehydrogenase (EC 1.1.1.23). Genes: hisD (FIC82_013280, A0A6M5UJY7)
  L-histidinol + 2 NAD(+) + H2O = L-histidine + 2 NADH + 3 H(+) [RHEA:20641]

Pathway: L-histidine biosynthesis (amino-acid biosynthesis) in Cellulosimicrobium protaetiae.
